Arginine biosynthesis - Anaerococcus obesiensis
KEGG pathway aob00220
Organism: Anaerococcus obesiensis (Prokaryotes > Bacteria > other Bacillota > Anaerococcus)
Derived from the reference map by orthology, which does not show that the pathway is active here.
Class: Metabolism > Amino acid metabolism

[Reactions]
- Ammonia => L-Glutamine. ATP + L-Glutamate + Ammonia <=> ADP + Orthophosphate + L-Glutamine (R00253, EC 6.3.1.2). Catalysed by glutamine synthetase: I6H46_01245.
- Carbamoyl phosphate => L-Citrulline. Carbamoyl phosphate + L-Ornithine <=> Orthophosphate + L-Citrulline (R01398, EC 2.1.3.3). Catalysed by ornithine carbamoyltransferase: argF (I6H46_00400).
- L-Glutamate <=> Ammonia. L-Glutamate + NAD+ + H2O <=> 2-Oxoglutarate + Ammonia + NADH + H+ (R00243, EC 1.4.1.2). Catalysed by glutamate dehydrogenase: I6H46_01255.
- Ammonia <=> Carbamoyl phosphate. ATP + Ammonia + HCO3- <=> ADP + Carbamoyl phosphate + H2O (R00150, EC 2.7.2.2). Catalysed by carbamate kinase: arcC (I6H46_00395).
- L-Arginine <=> L-Citrulline. L-Arginine + H2O <=> L-Citrulline + Ammonia (R00552, EC 3.5.3.6). Catalysed by arginine deiminase: arcA (I6H46_00405).
- L-Glutamine => Ammonia. L-Glutamine + H2O <=> L-Glutamate + Ammonia (R00256, EC 3.5.1.2). Catalysed by glutaminase: glsA (I6H46_01240).
